Malonyl-CoA biosynthesis in Pseudoalteromonas arctica

Class: Lipid metabolism. Proteins placed by automatic annotation (unreviewed entries).

Sub-pathway: malonyl-CoA from acetyl-CoA
Step 1 of 1: biotin carboxylase (EC 6.3.4.14). Genes: accC (HHO47_13585, A0A7Y0DUH0)
  N(6)-biotinyl-L-lysyl-[protein] + hydrogencarbonate + ATP = N(6)-carboxybiotinyl-L-lysyl-[protein] + ADP + phosphate + H(+) [RHEA:13501]
Step 1 of 1: acetyl-CoA carboxytransferase (EC 2.1.3.15). Genes: accD (HHO47_08740, A0A7Y0DSM0), accA (HHO47_10665, A0A7Y0HDM6)
  N(6)-carboxybiotinyl-L-lysyl-[protein] + acetyl-CoA = N(6)-biotinyl-L-lysyl-[protein] + malonyl-CoA [RHEA:54728]
